A KEGG organism pathway
Organism: Pseudomonas versuta (Prokaryotes > Bacteria > other Gammaproteobacteria > Pseudomonas)
The steps and any description are KEGG's general ones. This genome's genes are matched to them by orthology.

Reaction sequence 1 (genes listed for only part of it)
(1) D-Glucose 1-phosphate => ADP-glucose. Reaction R00948. No gene is listed for this step.
(2) ADP-glucose => Amylose. ADP-glucose + Amylose <=> ADP + Amylose (R02421, EC 2.4.1.21). Catalysed by starch synthase: AOC04_05790.
(3) Amylose <=> Starch (R02110, EC 2.4.1.18). Catalysed by 1,4-alpha-glucan branching enzyme: AOC04_05690.
(4) Starch => Maltodextrin. Starch + n H2O <=> (n+1) Maltodextrin (R11261, EC 3.2.1.68). Catalysed by isoamylase: AOC04_05765.
(5) Maltodextrin <=> 1-alpha-D-[(1->4)-alpha-D-Glucosyl](n-1)-alpha-D-glucopyranoside (R01824, EC 5.4.99.15). Catalysed by (1->4)-alpha-D-glucan 1-alpha-D-glucosylmutase: AOC04_05775.
(6) 1-alpha-D-[(1->4)-alpha-D-Glucosyl](n-1)-alpha-D-glucopyranoside => alpha,alpha-Trehalose. 1-alpha-D-[(1->4)-alpha-D-Glucosyl](n-1)-alpha-D-glucopyranoside + H2O <=> alpha,alpha-Trehalose + Maltodextrin (R11256, EC 3.2.1.141). Catalysed by maltooligosyltrehalose trehalohydrolase: AOC04_05785.

Reaction sequence 2
(1) Starch => D-Glucose 1-phosphate. Starch + Orthophosphate <=> Amylose + D-Glucose 1-phosphate (R02111, EC 2.4.1.1). Catalysed by glycogen phosphorylase: AOC04_18960; 4-alpha-glucanotransferase: AOC04_05780.
(2) D-Glucose 1-phosphate <=> D-Glucose 6-phosphate (R08639, EC 5.4.2.2). Catalysed by phosphoglucomutase: AOC04_09190; phosphomannomutase / phosphoglucomutase: AOC04_20665.

Further reactions
* D-Glucose 1-phosphate => UDP-glucose. UTP + D-Glucose 1-phosphate <=> Diphosphate + UDP-glucose (R00289, EC 2.7.7.9). Catalysed by UTP--glucose-1-phosphate uridylyltransferase: AOC04_09100.
* D-Glucose => D-Glucose 6-phosphate. ATP + D-Glucose <=> ADP + D-Glucose 6-phosphate (R00299, EC 2.7.1.2). Catalysed by glucokinase: AOC04_14740.
* D-Glucose 6-phosphate <=> D-Fructose 6-phosphate (R00771, EC 5.3.1.9). Catalysed by glucose-6-phosphate isomerase: AOC04_16720; glucose-6-phosphate isomerase, archaeal: AOC04_06195.
* alpha-Maltose 1-phosphate => Amylose. alpha-Maltose 1-phosphate + Amylose(n) <=> Orthophosphate + Amylose(n+2) (R09994, EC 2.4.99.16). Catalysed by starch synthase (maltosyl-transferring): AOC04_05680.
* Cellobiose => D-Glucose. Cellobiose + H2O <=> 2 D-Glucose (R00306, EC 3.2.1.21). Catalysed by beta-glucosidase: AOC04_14130.
* Cellodextrin => Cellobiose + D-Glucose. Cellodextrin + (n-2) H2O <=> (n-2) D-Glucose + Cellobiose (R02887, EC 3.2.1.21). Catalysed by beta-glucosidase: AOC04_14130.
* Starch <=> Dextrin + Maltose (R02112, EC 3.2.1.1). Catalysed by maltose alpha-D-glucosyltransferase / alpha-amylase: AOC04_05685.
* Maltose <=> alpha,alpha-Trehalose (R01557, EC 5.4.99.16). Catalysed by maltose alpha-D-glucosyltransferase / alpha-amylase: AOC04_05685.
* Maltose => D-Glucose + Amylose. Amylose + n D-Glucose <=> n Maltose (R05196, EC 2.4.1.25). Catalysed by 4-alpha-glucanotransferase: AOC04_05780.
* Maltodextrin => Maltose. Maltodextrin + H2O <=> Maltose (R11262, EC 3.2.1.1). Catalysed by maltose alpha-D-glucosyltransferase / alpha-amylase: AOC04_05685.
* Sucrose => D-Glucose + D-Fructose. Sucrose + H2O <=> D-Fructose + D-Glucose (R00801, EC 3.2.1.26). Catalysed by beta-fructofuranosidase: AOC04_06140.
* D-Fructose => D-Fructose 6-phosphate. ATP + D-Fructose <=> ADP + D-Fructose 6-phosphate (R00760, EC 2.7.1.4). Catalysed by fructokinase: AOC04_08410.
* Sucrose 6-phosphate => D-Fructose + D-Glucose 6-phosphate. Sucrose 6-phosphate + H2O <=> D-Fructose + D-Glucose 6-phosphate (R03921, EC 3.2.1.26). Catalysed by beta-fructofuranosidase: AOC04_06140.
* UDP-glucose => Cellulose. UDP-glucose + Cellulose <=> UDP + Cellulose (R02889, EC 2.4.1.12). Catalysed by cellulose synthase (UDP-forming): AOC04_05455, bcsA (AOC04_09075).
* beta-D-Glucoside => D-Glucose. beta-D-Glucoside + H2O <=> D-Glucose + ROH (R03527, EC 3.2.1.21). Catalysed by beta-glucosidase: AOC04_14130.

The pathway described above: Starch and sucrose metabolism - Pseudomonas versuta
KEGG pathway ppsy00500
Class: Metabolism > Carbohydrate metabolism
